A KEGG organism pathway
Organism: Marmota marmota marmota (Alpine marmot) (Eukaryotes > Animals > Mammals > Rodents)
The steps and any description are KEGG's general ones. This genome's genes are matched to them by orthology.

Reaction sequence 1
1. Glycine => 5-Aminolevulinate. Succinyl-CoA + Glycine <=> 5-Aminolevulinate + CoA + CO2 (R00830, EC 2.3.1.37). Catalysed by 5-aminolevulinate synthase: Alas1 (107143414), Alas2 (107159879).
2. 5-Aminolevulinate => Porphobilinogen. 2 5-Aminolevulinate <=> Porphobilinogen + 2 H2O (R00036, EC 4.2.1.24). Catalysed by porphobilinogen synthase: Alad (107147678).
3. Porphobilinogen => Hydroxymethylbilane. 4 Porphobilinogen + H2O <=> Hydroxymethylbilane + 4 Ammonia (R00084, EC 2.5.1.61). Catalysed by hydroxymethylbilane synthase: Hmbs (107145787).
4. Hydroxymethylbilane => Uroporphyrinogen III. Hydroxymethylbilane <=> Uroporphyrinogen III + H2O (R03165, EC 4.2.1.75). Catalysed by uroporphyrinogen-III synthase: Uros (107152860).
5. Uroporphyrinogen III => Coproporphyrinogen III. Uroporphyrinogen III <=> Coproporphyrinogen III + 4 CO2 (R03197, EC 4.1.1.37). Catalysed by uroporphyrinogen decarboxylase: Urod (107141831).
6. Coproporphyrinogen III => Protoporphyrinogen IX. Coproporphyrinogen III + Oxygen <=> Protoporphyrinogen IX + 2 CO2 + 2 H2O (R03220, EC 1.3.3.3). Catalysed by coproporphyrinogen III oxidase: Cpox (107136375).
7. Protoporphyrinogen IX => Protoporphyrin. Protoporphyrinogen IX + 3 Oxygen <=> Protoporphyrin + 3 Hydrogen peroxide (R03222, EC 1.3.3.4). Catalysed by protoporphyrinogen/coproporphyrinogen III oxidase: Ppox (107147475).
8. Protoporphyrin => Heme. Protoporphyrin + Fe2+ <=> Heme + 2 H+ (R00310, EC 4.98.1.1). Catalysed by protoporphyrin/coproporphyrin ferrochelatase: Fech (107139308).

Reaction sequence 2 (genes listed for only part of it)
1. L-Glutamyl-tRNA(Glu) => (S)-4-Amino-5-oxopentanoate. Reaction R04109. No gene is listed for this step.
2. (S)-4-Amino-5-oxopentanoate => 5-Aminolevulinate. Reaction R02272. No gene is listed for this step.
3. 5-Aminolevulinate => Porphobilinogen. Reaction R00036 (Alad), as in step 2 of reaction sequence 1.
4. Porphobilinogen => Hydroxymethylbilane. Reaction R00084 (Hmbs), as in step 3 of reaction sequence 1.
5. Hydroxymethylbilane => Uroporphyrinogen III. Reaction R03165 (Uros), as in step 4 of reaction sequence 1.
6. Uroporphyrinogen III => Coproporphyrinogen III. Reaction R03197 (Urod), as in step 5 of reaction sequence 1.
7. Coproporphyrinogen III => Coproporphyrin III. Coproporphyrinogen III + 3 Oxygen <=> Coproporphyrin III + 3 Hydrogen peroxide (R04178, EC 1.3.3.15). Catalysed by protoporphyrinogen/coproporphyrinogen III oxidase: Ppox.
8. Coproporphyrin III => Fe-coproporphyrin III. Fe-coproporphyrin III + 2 H+ <=> Coproporphyrin III + Fe2+ (R11329, EC 4.99.1.9). Catalysed by protoporphyrin/coproporphyrin ferrochelatase: Fech.
9. Fe-coproporphyrin III => Heme. Reaction R11522. No gene is listed for this step.

Further reactions
- L-Glutamate => L-Glutamyl-tRNA(Glu). tRNA(Glu) + L-Glutamate + ATP <=> L-Glutamyl-tRNA(Glu) + Diphosphate + AMP (R05578, EC 6.1.1.17). Catalysed by glutamyl-tRNA synthetase: 107146377, Ears2 (107146867); bifunctional glutamyl/prolyl-tRNA synthetase: Eprs1 (107140540).
- Cob(II)yrinate a,c diamide => Adenosyl cobyrinate a,c diamide. 2 ATP + 2 Cob(II)yrinate a,c diamide + [Reduced NADPH---hemoprotein reductase] <=> 2 Triphosphate + 2 Adenosyl cobyrinate a,c diamide + [Oxidized NADPH---hemoprotein reductase] (R12184, EC 2.5.1.17). Catalysed by cob(I)alamin adenosyltransferase: Mmab (107154632).
- Cob(I)yrinate a,c diamide => Adenosyl cobyrinate a,c diamide. Cob(I)yrinate a,c diamide + ATP <=> Adenosyl cobyrinate a,c diamide + Triphosphate (R05220, EC 2.5.1.17). Catalysed by cob(I)alamin adenosyltransferase: Mmab.
- Uroporphyrinogen I => Coproporphyrinogen I. Uroporphyrinogen I <=> Coproporphyrinogen I + 4 CO2 (R04972, EC 4.1.1.37). Catalysed by uroporphyrinogen decarboxylase: Urod.
- Heme <=> Biliverdin + Fe2+. Heme + 3 [Reduced NADPH---hemoprotein reductase] + 3 Oxygen <=> Biliverdin + CO + Fe2+ + 3 [Oxidized NADPH---hemoprotein reductase] + 3 H2O (R00311, EC 1.14.14.18). Catalysed by heme oxygenase 1: Hmox1 (107139907), 107148343, 107151923, 107159569; heme oxygenase 2: Hmox2 (107146654).
- Fe2+ => Fe3+. Oxygen + 4 Fe2+ + 4 H+ <=> 4 Fe3+ + 2 H2O (R00078, EC 1.16.3.1). Catalysed by ferritin heavy chain: 107137029, 107143938, 107144172, 107151190, Fth1 (107160166), 107160177; ceruloplasmin: Cp (107143321); ferritin light chain: Ftl (107151266); hephaestin: Hephl1 (107145930), Heph (107155690); ferritin, mitochondrial: Ftmt (107134812); frataxin: 107144436, Fxn (107148260).
- Biliverdin => Bilirubin. Bilirubin + NAD+ <=> Biliverdin + NADH + H+ (R02391, EC 1.3.1.24). Catalysed by biliverdin reductase: Blvra (107146206); biliverdin reductase / flavin reductase: Blvrb (107151453).
- Bilirubin => Bilirubin beta-diglucuronide. 2 UDP-glucuronate + Bilirubin <=> 2 UDP + Bilirubin beta-diglucuronide (R02389, EC 2.4.1.17). Catalysed by glucuronosyltransferase: 107133871, 107134958, 107138814, 107138815, 107138816, 107138818, 107139268, 107139270, 107139271, 107139272, 107158795, 107158800.
- Bilirubin beta-diglucuronide => D-Urobilinogen. Bilirubin beta-diglucuronide + 2 H2O + 3 Reduced acceptor <=> D-Urobilinogen + 2 D-Glucuronate + 3 Acceptor (R04979, EC 3.2.1.31). Catalysed by beta-glucuronidase: Gusb (107147006).
- Biliverdin => Bilirubin. Bilirubin + NADP+ <=> Biliverdin + NADPH + H+ (R02393, EC 1.3.1.24). Catalysed by biliverdin reductase: Blvra; biliverdin reductase / flavin reductase: Blvrb.
- Heme => Cytochrome c. Cytochrome c <=> Apocytochrome c + Heme (R02480, EC 4.4.1.17). Catalysed by cytochrome c heme-lyase: 107144223, 107150256.
- Heme => Heme O. Heme + H2O + trans,trans-Farnesyl diphosphate <=> Heme O + Diphosphate (R07411, EC 2.5.1.141). Catalysed by heme o synthase: 107159512.
- Heme O => Heme A. Heme O + H2O + 2 Acceptor <=> Heme A + 2 Reduced acceptor (R07412, EC 1.17.99.9). Catalysed by heme a synthase: Cox15 (107149787).
- Cob(I)alamin => Cobamide coenzyme. ATP + Cob(I)alamin <=> Triphosphate + Cobamide coenzyme (R01492, EC 2.5.1.17). Catalysed by cob(I)alamin adenosyltransferase: Mmab.
- Cobinamide => Adenosyl cobinamide. ATP + Cobinamide <=> Triphosphate + Adenosyl cobinamide (R07268, EC 2.5.1.17). Catalysed by cob(I)alamin adenosyltransferase: Mmab.

Name of this pathway: Porphyrin metabolism - Marmota marmota marmota (Alpine marmot)
KEGG pathway mmma00860
Class: Metabolism > Metabolism of cofactors and vitamins

Porphyrins are a group of chemical compounds with the backbone ring structure consisting of four linked pyrrole units. Metal complexes of porphyrins, as well as those of corrinoids with the one-carbon shorter ring structure, play important biological roles. They include iron-containing heme, magnesium-containing chlorophyll, nickel-containing coenzyme F430 and cobalt-containing cobamide (such as vitamin B12 coenzyme) as shown in this map.

Modules complete in this genome
- Heme biosynthesis, animals and fungi, glycine => heme (M00868)
